Organism: Lodderomyces metapsilosis. Proteins placed by automatic annotation (unreviewed entries).

Other members. Genes: I9W82_001525 (A0A8H8DC89), I9W82_002066 (A0A8H8DDR5)

Pathway: protein neddylation (protein modification) in Lodderomyces metapsilosis.
